Nicotinate and nicotinamide metabolism in unclassified Muribaculaceae (metagenomic species pangenome msp_1178)
Subsystem of Gut microbiome atlas model msp_1178, a genome-scale metabolic model of unclassified Muribaculaceae (metagenomic species pangenome msp_1178). It holds 7 reactions.
The model file names no subsystems; reactions are grouped by the subsystem or pathway that their identifiers have in BiGG, VMH, KEGG or MetaCyc, so a group may be only a fragment of its pathway.

1. L-aspartate oxidase (rxn00338), EC 1.4.3.16
   O2 + L-Aspartate => H2O2 + H+ + Iminoaspartate  (cytosol)

2. quinolinate synthase (rxn02988), EC 2.5.1.72
   Glycerone-phosphate + Iminoaspartate => 2 H2O + Phosphate + H+ + Quinolinate  (cytosol)

3. Nicotinate-nucleotide:pyrophosphate phosphoribosyltransferase (rxn02402), EC 2.4.2.19
   CO2 + PPi + Nicotinate ribonucleotide <=> 2 H+ + PRPP + Quinolinate  (cytosol)

4. N-Ribosylnicotinamide:orthophosphate ribosyltransferase (rxn01646), EC 2.4.2.1
   Phosphate + N-Ribosylnicotinamide <=> Nicotinamide + Ribose 1-phosphate  (cytosol)

5. Nicotinate D-ribonucleoside:orthophosphate ribosyltransferase (rxn01647), EC 2.4.2.1
   Phosphate + Nicotinate D-ribonucleoside <=> Niacin + Ribose 1-phosphate  (cytosol)

6. ATP:nicotinamide-nucleotide adenylyltransferase (rxn02155), EC 2.7.7.1, 2.7.7.18
   ATP + Nicotinate ribonucleotide <=> PPi + Deamido-NAD  (cytosol)

7. Deamido-NAD+:L-glutamine amido-ligase (AMP-forming) (rxn00190), EC 6.3.5.1
   H2O + ATP + L-Glutamine + Deamido-NAD => NAD + PPi + AMP + L-Glutamate  (cytosol)